Styrene degradation - Hymenobacter cellulosivorans
KEGG pathway hcf00643
Organism: Hymenobacter cellulosivorans (Prokaryotes > Bacteria > Bacteroidota > Hymenobacter)
The steps and any description are KEGG's general ones. This genome's genes are matched to them by orthology.
Only part of this genome's gene assignments is listed here.
Class: Metabolism > Xenobiotics biodegradation and metabolism

[Reactions]
- 4-Fumarylacetoacetate => Fumarate + Acetoacetate. Acetoacetate + Fumarate <=> 4-Fumarylacetoacetate + H2O (R01364, EC 3.7.1.2). Catalysed by fumarylacetoacetase: fahA (MUN80_16995).
- Acrylamide => Acrylic acid. Acrylic acid + Ammonia <=> Acrylamide + H2O (R05551, EC 3.5.1.4). Catalysed by amidase: MUN80_22445.
- 2-Phenylacetamide => Phenylacetic acid. 2-Phenylacetamide + H2O <=> Phenylacetic acid + Ammonia (R02540, EC 3.5.1.4). Catalysed by amidase: MUN80_22445.
